FAD biosynthesis in Luteimonas deserti

Class: Cofactor biosynthesis. Proteins placed by automatic annotation (unreviewed entries).

Sub-pathway: FAD from FMN
Step 1 of 1: FAD synthase (EC 2.7.7.2); riboflavin kinase (EC 2.7.1.26). Genes: H0E82_14370 (A0A7Z0QUA7)
  FMN + ATP + H(+) = FAD + diphosphate [RHEA:17237]
  riboflavin + ATP = FMN + ADP + H(+) [RHEA:14357]
